# Fatty acid degradation - Klebsiella pneumoniae subsp. pneumoniae KPNIH30
KEGG pathway kpw00071
Organism: Klebsiella pneumoniae subsp. pneumoniae KPNIH30 (Prokaryotes > Bacteria > Enterobacteria > Klebsiella)
Projected from a reference pathway through KEGG orthologs, so not all of it need apply to this organism.
Class: Metabolism > Lipid metabolism

[beta-Oxidation (module M00087, complete in this genome)]
(1) Palmitoyl-CoA => trans-Hexadec-2-enoyl-CoA. Palmitoyl-CoA + FAD <=> trans-Hexadec-2-enoyl-CoA + FADH2 (R01279, EC 1.3.99.-). Catalysed by acyl-CoA dehydrogenase: fadE (KPNIH30_05075).
(2) trans-Hexadec-2-enoyl-CoA <=> (S)-3-Hydroxyhexadecanoyl-CoA. (S)-3-Hydroxyhexadecanoyl-CoA <=> trans-Hexadec-2-enoyl-CoA + H2O (R04738, EC 4.2.1.17). Catalysed by enoyl-CoA hydratase: KPNIH30_12340; 3-hydroxyacyl-CoA dehydrogenase / enoyl-CoA hydratase / 3-hydroxybutyryl-CoA epimerase: fadJ (KPNIH30_19150); 3-hydroxyacyl-CoA dehydrogenase / enoyl-CoA hydratase / 3-hydroxybutyryl-CoA epimerase / enoyl-CoA isomerase: fadB (KPNIH30_01010).
(3) (S)-3-Hydroxyhexadecanoyl-CoA <=> 3-Oxopalmitoyl-CoA. (S)-3-Hydroxyhexadecanoyl-CoA + NAD+ <=> 3-Oxopalmitoyl-CoA + NADH + H+ (R04737, EC 1.1.1.35). Catalysed by 3-hydroxyacyl-CoA dehydrogenase / enoyl-CoA hydratase / 3-hydroxybutyryl-CoA epimerase: fadJ; 3-hydroxyacyl-CoA dehydrogenase / enoyl-CoA hydratase / 3-hydroxybutyryl-CoA epimerase / enoyl-CoA isomerase: fadB.
(4) 3-Oxopalmitoyl-CoA <=> Tetradecanoyl-CoA + Acetyl-CoA. Tetradecanoyl-CoA + Acetyl-CoA <=> CoA + 3-Oxopalmitoyl-CoA (R03991, EC 2.3.1.16). Catalysed by acetyl-CoA acyltransferase: fadA (KPNIH30_01005), fadI (KPNIH30_19155).
(5) Tetradecanoyl-CoA => trans-Tetradec-2-enoyl-CoA. Tetradecanoyl-CoA + FAD <=> trans-Tetradec-2-enoyl-CoA + FADH2 (R03990, EC 1.3.99.-). Catalysed by acyl-CoA dehydrogenase: fadE.
(6) trans-Tetradec-2-enoyl-CoA <=> (S)-3-Hydroxytetradecanoyl-CoA. (S)-3-Hydroxytetradecanoyl-CoA <=> trans-Tetradec-2-enoyl-CoA + H2O (R04740, EC 4.2.1.17). Catalysed by enoyl-CoA hydratase: KPNIH30_12340; 3-hydroxyacyl-CoA dehydrogenase / enoyl-CoA hydratase / 3-hydroxybutyryl-CoA epimerase: fadJ; 3-hydroxyacyl-CoA dehydrogenase / enoyl-CoA hydratase / 3-hydroxybutyryl-CoA epimerase / enoyl-CoA isomerase: fadB.
(7) (S)-3-Hydroxytetradecanoyl-CoA <=> 3-Oxotetradecanoyl-CoA. (S)-3-Hydroxytetradecanoyl-CoA + NAD+ <=> 3-Oxotetradecanoyl-CoA + NADH (R04739, EC 1.1.1.35). Catalysed by 3-hydroxyacyl-CoA dehydrogenase / enoyl-CoA hydratase / 3-hydroxybutyryl-CoA epimerase: fadJ; 3-hydroxyacyl-CoA dehydrogenase / enoyl-CoA hydratase / 3-hydroxybutyryl-CoA epimerase / enoyl-CoA isomerase: fadB.
(8) 3-Oxotetradecanoyl-CoA <=> Lauroyl-CoA + Acetyl-CoA. Lauroyl-CoA + Acetyl-CoA <=> CoA + 3-Oxotetradecanoyl-CoA (R03858, EC 2.3.1.16). Catalysed by acetyl-CoA acyltransferase: fadA, fadI.
(9) Lauroyl-CoA => 2-trans-Dodecenoyl-CoA. Lauroyl-CoA + FAD <=> 2-trans-Dodecenoyl-CoA + FADH2 (R03857, EC 1.3.99.-). Catalysed by acyl-CoA dehydrogenase: fadE.
(10) 2-trans-Dodecenoyl-CoA <=> (S)-3-Hydroxydodecanoyl-CoA. (S)-3-Hydroxydodecanoyl-CoA <=> 2-trans-Dodecenoyl-CoA + H2O (R04170, EC 4.2.1.17). Catalysed by enoyl-CoA hydratase: KPNIH30_12340; 3-hydroxyacyl-CoA dehydrogenase / enoyl-CoA hydratase / 3-hydroxybutyryl-CoA epimerase: fadJ; 3-hydroxyacyl-CoA dehydrogenase / enoyl-CoA hydratase / 3-hydroxybutyryl-CoA epimerase / enoyl-CoA isomerase: fadB.
(11) (S)-3-Hydroxydodecanoyl-CoA <=> 3-Oxododecanoyl-CoA. (S)-3-Hydroxydodecanoyl-CoA + NAD+ <=> 3-Oxododecanoyl-CoA + NADH + H+ (R04741, EC 1.1.1.35). Catalysed by 3-hydroxyacyl-CoA dehydrogenase / enoyl-CoA hydratase / 3-hydroxybutyryl-CoA epimerase: fadJ; 3-hydroxyacyl-CoA dehydrogenase / enoyl-CoA hydratase / 3-hydroxybutyryl-CoA epimerase / enoyl-CoA isomerase: fadB.
(12) 3-Oxododecanoyl-CoA <=> Decanoyl-CoA + Acetyl-CoA. Decanoyl-CoA + Acetyl-CoA <=> CoA + 3-Oxododecanoyl-CoA (R04742, EC 2.3.1.16). Catalysed by acetyl-CoA acyltransferase: fadA, fadI.
(13) Decanoyl-CoA => trans-Dec-2-enoyl-CoA. Decanoyl-CoA + FAD <=> trans-Dec-2-enoyl-CoA + FADH2 (R04754, EC 1.3.99.-). Catalysed by acyl-CoA dehydrogenase: fadE.
(14) trans-Dec-2-enoyl-CoA <=> (S)-Hydroxydecanoyl-CoA. (S)-Hydroxydecanoyl-CoA <=> trans-Dec-2-enoyl-CoA + H2O (R04744, EC 4.2.1.17). Catalysed by enoyl-CoA hydratase: KPNIH30_12340; 3-hydroxyacyl-CoA dehydrogenase / enoyl-CoA hydratase / 3-hydroxybutyryl-CoA epimerase: fadJ; 3-hydroxyacyl-CoA dehydrogenase / enoyl-CoA hydratase / 3-hydroxybutyryl-CoA epimerase / enoyl-CoA isomerase: fadB.
(15) (S)-Hydroxydecanoyl-CoA <=> 3-Oxodecanoyl-CoA. Reaction R04743. No gene is listed for this step.
(16) 3-Oxodecanoyl-CoA <=> Octanoyl-CoA + Acetyl-CoA. Octanoyl-CoA + Acetyl-CoA <=> CoA + 3-Oxodecanoyl-CoA (R03778, EC 2.3.1.16). Catalysed by acetyl-CoA acyltransferase: fadA, fadI.
(17) Octanoyl-CoA => trans-Oct-2-enoyl-CoA. Octanoyl-CoA + FAD <=> trans-Oct-2-enoyl-CoA + FADH2 (R03777, EC 1.3.99.-). Catalysed by acyl-CoA dehydrogenase: fadE.
(18) trans-Oct-2-enoyl-CoA <=> (S)-3-Hydroxyoctanoyl-CoA. (S)-3-Hydroxyoctanoyl-CoA <=> trans-Oct-2-enoyl-CoA + H2O (R04746, EC 4.2.1.17). Catalysed by enoyl-CoA hydratase: KPNIH30_12340; 3-hydroxyacyl-CoA dehydrogenase / enoyl-CoA hydratase / 3-hydroxybutyryl-CoA epimerase: fadJ; 3-hydroxyacyl-CoA dehydrogenase / enoyl-CoA hydratase / 3-hydroxybutyryl-CoA epimerase / enoyl-CoA isomerase: fadB.
(19) (S)-3-Hydroxyoctanoyl-CoA <=> 3-Oxooctanoyl-CoA. (S)-3-Hydroxyoctanoyl-CoA + NAD+ <=> 3-Oxooctanoyl-CoA + NADH + H+ (R04745, EC 1.1.1.35). Catalysed by 3-hydroxyacyl-CoA dehydrogenase / enoyl-CoA hydratase / 3-hydroxybutyryl-CoA epimerase: fadJ; 3-hydroxyacyl-CoA dehydrogenase / enoyl-CoA hydratase / 3-hydroxybutyryl-CoA epimerase / enoyl-CoA isomerase: fadB.
(20) 3-Oxooctanoyl-CoA <=> Hexanoyl-CoA + Acetyl-CoA. Hexanoyl-CoA + Acetyl-CoA <=> CoA + 3-Oxooctanoyl-CoA (R04747, EC 2.3.1.16). Catalysed by acetyl-CoA acyltransferase: fadA, fadI.
(21) Hexanoyl-CoA => trans-Hex-2-enoyl-CoA. Hexanoyl-CoA + FAD <=> trans-Hex-2-enoyl-CoA + FADH2 (R04751, EC 1.3.99.-). Catalysed by acyl-CoA dehydrogenase: fadE.
(22) trans-Hex-2-enoyl-CoA <=> (S)-Hydroxyhexanoyl-CoA. (S)-Hydroxyhexanoyl-CoA <=> trans-Hex-2-enoyl-CoA + H2O (R04749, EC 4.2.1.17). Catalysed by enoyl-CoA hydratase: KPNIH30_12340; 3-hydroxyacyl-CoA dehydrogenase / enoyl-CoA hydratase / 3-hydroxybutyryl-CoA epimerase: fadJ; 3-hydroxyacyl-CoA dehydrogenase / enoyl-CoA hydratase / 3-hydroxybutyryl-CoA epimerase / enoyl-CoA isomerase: fadB.
(23) (S)-Hydroxyhexanoyl-CoA <=> 3-Oxohexanoyl-CoA. (S)-Hydroxyhexanoyl-CoA + NAD+ <=> 3-Oxohexanoyl-CoA + NADH + H+ (R04748, EC 1.1.1.35). Catalysed by 3-hydroxyacyl-CoA dehydrogenase / enoyl-CoA hydratase / 3-hydroxybutyryl-CoA epimerase: fadJ; 3-hydroxyacyl-CoA dehydrogenase / enoyl-CoA hydratase / 3-hydroxybutyryl-CoA epimerase / enoyl-CoA isomerase: fadB.
(24) 3-Oxohexanoyl-CoA <=> Butanoyl-CoA + Acetyl-CoA. Acetyl-CoA + Butanoyl-CoA <=> CoA + 3-Oxohexanoyl-CoA (R01177, EC 2.3.1.16, 2.3.1.9). Catalysed by acetyl-CoA C-acetyltransferase: KPNIH30_13580, KPNIH30_15450, KPNIH30_21805; acetyl-CoA acyltransferase: fadA, fadI.
(25) Butanoyl-CoA => Crotonoyl-CoA. Butanoyl-CoA + FAD <=> FADH2 + Crotonoyl-CoA (R01175, EC 1.3.99.-). Catalysed by acyl-CoA dehydrogenase: fadE.
(26) Crotonoyl-CoA <=> (S)-3-Hydroxybutanoyl-CoA. (S)-3-Hydroxybutanoyl-CoA <=> Crotonoyl-CoA + H2O (R03026, EC 4.2.1.17). Catalysed by enoyl-CoA hydratase: KPNIH30_12340; 3-hydroxyacyl-CoA dehydrogenase / enoyl-CoA hydratase / 3-hydroxybutyryl-CoA epimerase: fadJ; 3-hydroxyacyl-CoA dehydrogenase / enoyl-CoA hydratase / 3-hydroxybutyryl-CoA epimerase / enoyl-CoA isomerase: fadB.
(27) (S)-3-Hydroxybutanoyl-CoA <=> Acetoacetyl-CoA. (S)-3-Hydroxybutanoyl-CoA + NAD+ <=> Acetoacetyl-CoA + NADH + H+ (R01975, EC 1.1.1.35). Catalysed by 3-hydroxyacyl-CoA dehydrogenase / enoyl-CoA hydratase / 3-hydroxybutyryl-CoA epimerase: fadJ; 3-hydroxyacyl-CoA dehydrogenase / enoyl-CoA hydratase / 3-hydroxybutyryl-CoA epimerase / enoyl-CoA isomerase: fadB.
(28) Acetoacetyl-CoA <=> Acetyl-CoA. 2 Acetyl-CoA <=> CoA + Acetoacetyl-CoA (R00238, EC 2.3.1.16, 2.3.1.9). Catalysed by acetyl-CoA C-acetyltransferase: KPNIH30_13580, KPNIH30_15450, KPNIH30_21805; acetyl-CoA acyltransferase: fadA, fadI.

[Further reactions]
Hexadecanoic acid <=> Palmitoyl-CoA. ATP + Hexadecanoic acid + CoA <=> AMP + Palmitoyl-CoA + Diphosphate (R01280, EC 6.2.1.3). Catalysed by long-chain-fatty-acid---CoA ligase: KPNIH30_16905.
(S)-3-Hydroxybutanoyl-CoA <=> (R)-3-Hydroxybutanoyl-CoA (R03276, EC 5.1.2.3). Catalysed by 3-hydroxyacyl-CoA dehydrogenase / enoyl-CoA hydratase / 3-hydroxybutyryl-CoA epimerase: fadJ; 3-hydroxyacyl-CoA dehydrogenase / enoyl-CoA hydratase / 3-hydroxybutyryl-CoA epimerase / enoyl-CoA isomerase: fadB.
Acyl-carrier protein + Long-chain fatty acid <=> Long-chain acyl-[acyl-carrier protein]. ATP + Long-chain fatty acid + Acyl-carrier protein <=> AMP + Diphosphate + Long-chain acyl-[acyl-carrier protein] (R01406, EC 6.2.1.20). Catalysed by acyl-[acyl-carrier-protein]-phospholipid O-acyltransferase / long-chain-fatty-acid--[acyl-carrier-protein] ligase: KPNIH30_21675.
cis,cis-3,6-Dodecadienoyl-CoA <=> trans,cis-Lauro-2,6-dienoyl-CoA (R04756, EC 5.3.3.8). Catalysed by 3-hydroxyacyl-CoA dehydrogenase / enoyl-CoA hydratase / 3-hydroxybutyryl-CoA epimerase / enoyl-CoA isomerase: fadB.
Primary alcohol <=> Aldehyde. Primary alcohol + NAD+ <=> Aldehyde + NADH + H+ (R00623, EC 1.1.1.1). Catalysed by alcohol dehydrogenase: KPNIH30_00310; S-(hydroxymethyl)glutathione dehydrogenase / alcohol dehydrogenase: KPNIH30_14940; acetaldehyde dehydrogenase / alcohol dehydrogenase: KPNIH30_16240; alcohol dehydrogenase, propanol-preferring: adhP (KPNIH30_14425).
Oxidized rubredoxin => Reduced rubredoxin. 2 Reduced rubredoxin + NAD+ + H+ <=> 2 Oxidized rubredoxin + NADH (R02000, EC 1.18.1.3). Catalysed by 3-phenylpropionate/trans-cinnamate dioxygenase ferredoxin reductase component: KPNIH30_22325.

[Compounds on the reference map, across all species]
CoA; Acetyl-CoA; Aldehyde; Butanoyl-CoA; Palmitoyl-CoA; Fatty acid; Primary alcohol; Acyl-carrier protein; Hexadecanoic acid; Acetoacetyl-CoA; Reduced rubredoxin; Oxidized rubredoxin; Glutarate; Hexadecanal; Glutaryl-CoA; Long-chain fatty acid; 1-Hexadecanol; Crotonoyl-CoA; (S)-3-Hydroxybutanoyl-CoA; Alkane; Lauroyl-CoA; Octanoyl-CoA; Tetradecanoyl-CoA; L-Palmitoylcarnitine; 2-trans-Dodecenoyl-CoA; omega-Hydroxy fatty acid; (R)-3-Hydroxybutanoyl-CoA; alpha-Hydroxy fatty acid; (S)-3-Hydroxyhexadecanoyl-CoA; 3-Oxopalmitoyl-CoA; (S)-3-Hydroxytetradecanoyl-CoA; 3-Oxotetradecanoyl-CoA; (S)-3-Hydroxydodecanoyl-CoA; 3-Oxododecanoyl-CoA; (S)-Hydroxydecanoyl-CoA; 3-Oxodecanoyl-CoA; (S)-3-Hydroxyoctanoyl-CoA; 3-Oxooctanoyl-CoA; (S)-Hydroxyhexanoyl-CoA; 3-Oxohexanoyl-CoA; Hexanoyl-CoA; trans-Hex-2-enoyl-CoA; trans-Hexadec-2-enoyl-CoA; trans-Tetradec-2-enoyl-CoA; Decanoyl-CoA; trans-Dec-2-enoyl-CoA; trans-Oct-2-enoyl-CoA; trans,cis-Lauro-2,6-dienoyl-CoA; cis,cis-3,6-Dodecadienoyl-CoA; Long-chain acyl-[acyl-carrier protein]

[Modules complete in this genome]
beta-Oxidation, acyl-CoA synthesis (M00086)
beta-Oxidation (M00087)

[Related pathways]
Citrate cycle (TCA cycle); Fatty acid biosynthesis; Glycerolipid metabolism; Glyoxylate and dicarboxylate metabolism; Butanoate metabolism
